FAD biosynthesis in Spiroplasma gladiatoris

Class: Cofactor biosynthesis. Proteins placed by automatic annotation (unreviewed entries).

Sub-pathway: FAD from FMN
Step 1 of 1: FAD synthase (EC 2.7.7.2). Genes: ribC (SGLAD_v1c04040, A0A4P7AIQ4)
  FMN + ATP + H(+) = FAD + diphosphate [RHEA:17237]
